EMBL GEMs Dysgonomonas gadei ATCC BAA 286: Membrane Metabolism
Organism: Dysgonomonas gadei ATCC BAA 286
9 reactions.
The model file names no subsystems; reactions are grouped by the subsystem or pathway that their identifiers have in BiGG, VMH, KEGG or MetaCyc, so a group may be only a fragment of its pathway.

1. FASm220
   3 H+ + (S)-Methylmalonyl-CoA + 2 NADPH + Arachidic acid => CO2 + CoA + H2O + 2 NADP+ + Methyl behenic acid  (cytosol)

2. FASm240
   3 H+ + (S)-Methylmalonyl-CoA + 2 NADPH + Methyl behenic acid => CO2 + CoA + H2O + 2 NADP+ + Dimethyl lignoceric acid  (cytosol)

3. FASm260
   3 H+ + (S)-Methylmalonyl-CoA + 2 NADPH + Dimethyl lignoceric acid => CO2 + CoA + H2O + 2 NADP+ + Tri-methyl hexacosanoate  (cytosol)

4. FASm280
   3 H+ + (S)-Methylmalonyl-CoA + 2 NADPH + Tri-methyl hexacosanoate => CO2 + CoA + H2O + 2 NADP+ + Tetra-methyl octacosanoate  (cytosol)

5. PDIMAS
   2 H+ + 2 Tetra-methyl octacosanoate + Phthiocerol A => 2 H2O + Phthiocerol dimycocerosate A (Mtb)  (cytosol)

6. PREPTHS
   14 H+ + 2 Malonyl-CoA + 2 (S)-Methylmalonyl-CoA + 10 NADPH + Eicosanoyl-ACP (n-C20:0) => 2 CO2 + 4 CoA + 5 H2O + 10 NADP+ + Phthiocerol precursor bound ACP  (cytosol)

7. PREPHACPH
   H2O + Phthiocerol precursor bound ACP => Acyl carrier protein + H+ + Phthiocerol precursor  (cytosol)

8. PHTHDLS
   H+ + Phthiocerol precursor => CO2 + Phthiodolone  (cytosol)

9. PHTHS
   S-Adenosyl-L-methionine + NADPH + Phthiodolone => S-Adenosyl-L-homocysteine + NADP+ + Phthiocerol A  (cytosol)